A KEGG organism pathway
Organism: Eurypyga helias (sunbittern) (Eukaryotes > Animals > Birds > other Neoaves)
The steps and any description are KEGG's general ones. This genome's genes are matched to them by orthology.

## Interactions and regulation (reference wiring, genes placed by orthology)
RSPO1/RSPO2/RSPO3 is linked to LGR4/LGR5/LGR6 (relation type not given).
RSPO1/RSPO2/RSPO3 inhibits RNF43 and ZNRF3.
ZNRF3 inhibits FZD3 group (FZD3, FZD4, FZD6, FZD10, 104508641 [FZD2], 104512719 [FZD5_8], 104505137 [FZD1_7]).
FZD3 group acts indirectly on DVL1/DVL3.
DVL1/DVL3 binds CSNK2A2/104512120 [CSNK2A].
RNF43 inhibits FZD3 group.
104502932 [CER1] inhibits WNT2 group (WNT2, WNT4, WNT6, WNT7B, WNT7A, WNT8B, WNT8A, WNT9A, WNT9B, WNT11, WNT16, 104507886 [WNT3], 104509177 [WNT3], 104515061 [WNT4], 104515222 [WNT5], 104516655 [WNT5], 104513686 [WNT10]).
WNT2 group activates FZD3 group and LRP5/LRP6.
LRP5/LRP6 binds FZD3 group.
SERPINF1 inhibits LRP5/LRP6.
FRZB/SFRP4/104513406 [SFRP1] inhibits WNT2 group and FZD3 group.
104506854 [PKA] binds PSEN1.
104506854 [PKA] phosphorylates CTNNB1.
PSEN1 activates CTNNB1.
CTNNB1 activates TCF7/LEF1/104510766 [TCF7L2].
TCF7/LEF1/104510766 [TCF7L2] induces expression of JUN, CCND3, PPARD and MMP7.
MAP3K7 phosphorylates NLK.
NLK inhibits TCF7/LEF1/104510766 [TCF7L2] by phosphorylation.
104512442 [SIRT1] inhibits CTNNB1.
RUVBL1 binds TCF7/LEF1/104510766 [TCF7L2] and CTNNB1.
SMAD4/104506900 [SMAD4] activates TCF7/LEF1/104510766 [TCF7L2].
CREBBP binds TCF7/LEF1/104510766 [TCF7L2].
WIF1 inhibits WNT2 group.
DKK2 inhibits LRP5/LRP6.
SOST inhibits LRP5/LRP6.
BAMBI activates LRP5/LRP6 and FZD3 group by binding.
BAMBI activates DVL1/DVL3.
APCDD1L inhibits WNT2 group and LRP5/LRP6.
NKD1 activates DVL1/DVL3.
NKD1 inhibits DVL1/DVL3.
DVL1/DVL3 acts indirectly on RAC2/104507563 [RAC1].
DVL1/DVL3 binds VANGL1 and PRICKLE2/PRICKLE1.
PRICKLE2/PRICKLE1 binds VANGL1.
RAC2/104507563 [RAC1] activates MAPK9/104509339 [JNK].
104509033 [SENP2] inhibits DVL1/DVL3.
104513100 [APC] binds SKP1.
SKP1 binds 104503795 [TBL1].
104503795 [TBL1] binds 104513100 [APC].
104503795 [TBL1] ubiquitinates CTNNB1.
104513100 [APC] binds CTNNB1 and DVL1/DVL3.
SIAH1 binds CACYBP and CTNNB1.
CACYBP binds SKP1.
BTRC/FBXW11 ubiquitinates CTNNB1.
BTRC/FBXW11 binds SKP1.
CTNNBIP1 inhibits CTNNB1.
CTBP1/104503097 [CTBP] inhibits TCF7/LEF1/104510766 [TCF7L2].
TLE4/104516185 [GRO] inhibits TCF7/LEF1/104510766 [TCF7L2].
RHOA/104512733 [RHOA] acts indirectly on MAPK9/104509339 [JNK].
RHOA/104512733 [RHOA] activates ROCK2.
WNT11 activates FZD3 group.
FZD3 group binds GPC4, ROR1/ROR2 and RYK.
INVS binds DVL1/DVL3.
104515222 [WNT5]/104516655 [WNT5] activates FZD3 group.
FZD3 group acts indirectly on PLCB1/PLCB2/PLCB4.
PLCB1/PLCB2/PLCB4 is linked to CAMK2D/104511150 [CAMK2], PPP3R1 group (PPP3R1, 104507590 [PPP3C], 104511483 [PPP3C], 104515611 [PPP3C]) and 104512243 [PRKCA] via Calcium cation.

## Genes
WNT2 (104511218): protein Wnt-2 [K00182]
104507886: protein Wnt-3a [K00312]
104509177: proto-oncogene Wnt-3 [K00312]
WNT4 (104505806): protein Wnt-4 [K00408]
104515061: protein Wnt-4-like [K00408]
104515222: LOW QUALITY PROTEIN: protein Wnt-5b-like [K00444]
104516655: protein Wnt-5a [K00444]
WNT6 (104505552): LOW QUALITY PROTEIN: protein Wnt-6 [K00445]
WNT7B (104509972): protein Wnt-7b [K00572]
WNT7A (104515149): protein Wnt-7a [K00572]
WNT8B (104504402): protein Wnt-8b [K00714]
WNT8A (104508718): protein Wnt-8a [K00714]
WNT9A (104507859): protein Wnt-9a [K01064]
WNT9B (104517084): protein Wnt-9b [K01064]
104513686: protein Wnt-10a-like [K01357]
WNT11 (104514342): protein Wnt-11 [K01384]
WNT16 (104511987): protein Wnt-16 [K01558]
104502932: cerberus-like [K01645]
WIF1 (104504041): wnt inhibitory factor 1 [K01691]
SOST (104509632): sclerostin [K16834]
DKK2 (104514978): dickkopf-related protein 2 [K02165]
SERPINF1 (104505766): pigment epithelium-derived factor [K19614]
104513406: secreted frizzled-related protein 1-like [K02166]
FRZB (104510145): secreted frizzled-related protein 3 [K25481]
SFRP4 (104502948): secreted frizzled-related protein 4 [K02185]
RSPO1 (104506414): R-spondin-1 [K19471]
RSPO2 (104515977): R-spondin-2 [K23097]
RSPO3 (104506859): R-spondin-3 [K23098]
LGR4 (104509441): leucine-rich repeat-containing G-protein coupled receptor 4 [K04309]
LGR5 (104509895): leucine-rich repeat-containing G-protein coupled receptor 5 [K04308]
LGR6 (104516347): leucine-rich repeat-containing G-protein coupled receptor 6 [K08399]
RNF43 (104506232): E3 ubiquitin-protein ligase RNF43 [K15694; EC 2.3.2.27]
ZNRF3 (104504265): E3 ubiquitin-protein ligase ZNRF3 [K16273; EC 2.3.2.27]
104505137: frizzled-7 [K02432]
104508641: frizzled-2 [K02235]
FZD3 (104506981): frizzled-3 [K02329]
FZD4 (104513093): frizzled-4 [K02354]
104512719: frizzled-5-like [K02375]
FZD6 (104504195): frizzled-6 [K02376]
FZD10 (104504306): frizzled-10 [K02842]
LRP5 (104506902): low-density lipoprotein receptor-related protein 5 [K03068]
LRP6 (104513931): low-density lipoprotein receptor-related protein 6 [K03068]
BAMBI (104508375): LOW QUALITY PROTEIN: BMP and activin membrane-bound inhibitor homolog [K10162]
APCDD1L (104507038): protein APCDD1-like [K25812]
CSNK1E (104507537): casein kinase I isoform epsilon [K08960; EC 2.7.11.1]
CCDC88C (104508819): LOW QUALITY PROTEIN: protein Daple [K25811]
DVL1 (104507229): segment polarity protein dishevelled homolog DVL-1 [K02353]
DVL3 (104516543): segment polarity protein dishevelled homolog DVL-3 [K02353]
CSNK2A2 (104508283): casein kinase II subunit alpha' [K03097; EC 2.7.11.1]
104512120: casein kinase II subunit alpha isoform X1 [K03097; EC 2.7.11.1]
NKD1 (104507657): protein naked cuticle homolog 1 [K03213]
104509033: sentrin-specific protease 2-like [K03345; EC 3.4.22.68]
CTNNB1 (104514880): catenin beta-1 [K02105]
104513100: LOW QUALITY PROTEIN: adenomatous polyposis coli protein-like [K02085]
TCF7 (104509814): transcription factor 7 [K02620]
104510766: transcription factor 7-like 2 [K04491]
LEF1 (104516011): lymphoid enhancer-binding factor 1 [K04492]
CTNNBIP1 (104509390): beta-catenin-interacting protein 1 [K04493]
CBY1 (104502421): protein chibby homolog 1 [K23402]
MCC (104513627): colorectal mutant cancer protein [K26734]
104512442: LOW QUALITY PROTEIN: NAD-dependent protein deacetylase sirtuin-1-like [K11411; EC 2.3.1.286]
104503097: C-terminal-binding protein 2-like [K04496; EC 1.1.1.428]
CTBP1 (104508492): C-terminal-binding protein 1 [K04496; EC 1.1.1.428]
TLE4 (104514612): transducin-like enhancer protein 4 [K04497]
104516185: transducin-like enhancer protein 1 [K04497]
CREBBP (104503093): CREB-binding protein [K04498; EC 2.3.1.48]
RUVBL1 (104510460): LOW QUALITY PROTEIN: ruvB-like 1 [K04499; EC 5.6.2.4]
104506900: LOW QUALITY PROTEIN: mothers against decapentaplegic homolog 4-like [K04501]
SMAD4 (104514591): mothers against decapentaplegic homolog 4 [K04501]
104512398: mothers against decapentaplegic homolog 3 [K23605]
MAP3K7 (104513498): mitogen-activated protein kinase kinase kinase 7 isoform X1 [K04427; EC 2.7.11.25]
NLK (104510786): serine/threonine-protein kinase NLK [K04468; EC 2.7.11.24]
JUN (104505549): transcription factor AP-1 [K04448]
CCND3 (104516127): G1/S-specific cyclin-D3 [K10152]
PPARD (104505500): peroxisome proliferator-activated receptor delta isoform X1 [K04504]
MMP7 (104514434): matrilysin [K01397; EC 3.4.24.23]
PSEN1 (104504896): presenilin-1 isoform X1 [K04505; EC 3.4.23.-]
104506854: cAMP-dependent protein kinase catalytic subunit beta [K04345; EC 2.7.11.11]
SIAH1 (104505401): E3 ubiquitin-protein ligase SIAH1 [K04506; EC 2.3.2.27]
CACYBP (104503280): calcyclin-binding protein [K04507]
SKP1 (104509276): S-phase kinase-associated protein 1 [K03094]
104503795: F-box-like/WD repeat-containing protein TBL1XR1 [K04508]
BTRC (104513568): F-box/WD repeat-containing protein 1A [K03362]
FBXW11 (104516997): F-box/WD repeat-containing protein 11 [K03362]
VANGL1 (104511797): vang-like protein 1 isoform X1 [K04510]
PRICKLE2 (104510354): prickle-like protein 2 [K04511]
PRICKLE1 (104513296): prickle-like protein 1 [K04511]
INVS (104510421): inversin [K19626]
ANKRD6 (104505867): ankyrin repeat domain-containing protein 6 [K21435]
RHOA (104511131): transforming protein RhoA isoform X1 [K04513]
104512733: rho-related GTP-binding protein RhoC-like [K04513]
ROCK2 (104508170): rho-associated protein kinase 2 [K17388; EC 2.7.11.39]
104507563: ras-related C3 botulinum toxin substrate 1-like [K04392]
RAC2 (104512767): ras-related C3 botulinum toxin substrate 2 [K07860]
104509339: mitogen-activated protein kinase 10 [K04440; EC 2.7.11.24]
MAPK9 (104514674): mitogen-activated protein kinase 9 isoform X1 [K04440; EC 2.7.11.24]
GPC4 (104506951): glypican-4 [K08110]
ROR1 (104514307): tyrosine-protein kinase transmembrane receptor ROR1 [K05122; EC 2.7.10.1]
ROR2 (104504935): tyrosine-protein kinase transmembrane receptor ROR2 [K05123; EC 2.7.10.1]
RYK (104515533): tyrosine-protein kinase RYK [K05128; EC 2.7.10.1]
PLCB1 (104507567): 1-phosphatidylinositol 4,5-bisphosphate phosphodiesterase beta-1 [K05858; EC 3.1.4.11]
PLCB2 (104509459): 1-phosphatidylinositol 4,5-bisphosphate phosphodiesterase beta-2 [K05858; EC 3.1.4.11]
PLCB4 (104510793): 1-phosphatidylinositol 4,5-bisphosphate phosphodiesterase beta-4 [K05858; EC 3.1.4.11]
CAMK2D (104504897): calcium/calmodulin-dependent protein kinase type II subunit delta [K04515; EC 2.7.11.17]
104511150: calcium/calmodulin-dependent protein kinase type II subunit gamma-like [K04515; EC 2.7.11.17]
104507590: serine/threonine-protein phosphatase 2B catalytic subunit beta isoform isoform X1 [K04348; EC 3.1.3.16]
104511483: serine/threonine-protein phosphatase 2B catalytic subunit gamma isoform-like [K04348; EC 3.1.3.16]
104515611: serine/threonine-protein phosphatase 2B catalytic subunit alpha isoform [K04348; EC 3.1.3.16]
PPP3R1 (104510775): calcineurin subunit [K06268]
104512243: protein kinase [K02677; EC 2.7.11.13]

Name of this pathway: Wnt signaling pathway - Eurypyga helias (sunbittern)
KEGG pathway ehs04310
Class: Environmental Information Processing > Signal transduction
